One subsystem of EMBL GEMs Spirosoma rigui KCTC 12531, a genome-scale metabolic model of Spirosoma rigui KCTC 12531: 18 reactions and 13 genes.
The model file names no subsystems; reactions are grouped by the subsystem or pathway that their identifiers have in BiGG, VMH, KEGG or MetaCyc, so a group may be only a fragment of its pathway.

1. Adenosylhomocysteinase, EC 3.3.1.1
   S-Adenosyl-L-homocysteine + H2O <=> Adenosine + L-Homocysteine  (cytosol)
   Genes: ahcY [WP_080238804_1]

2. Cystathionine beta synthase, EC 4.2.1.22
   L-Homocysteine + L-Serine => L-Cystathionine + H2O  (cytosol)
   Genes: B5M14_RS02655 [WP_080237253_1]

3. Cystathionine g lyase, EC 4.4.1.1
   L-Cystathionine + H2O => 2-Oxobutanoate + L-Cysteine + Ammonium  (cytosol)
   Genes: B5M14_RS03930 [WP_080237480_1]

4. Metb1, EC 2.5.1.48
   L-Cysteine + O Acetyl L homoserine => Acetate + L-Cystathionine + H+  (cytosol)
   Genes: B5M14_RS03930 [WP_080237480_1]

5. O-succinylhomoserine lyase (L-cysteine), EC 2.5.1.48
   L-Cysteine + O-Succinyl-L-homoserine => L-Cystathionine + H+ + Succinate  (cytosol)
   Genes: B5M14_RS03930 [WP_080237480_1] or (B5M14_RS03930 [WP_080237480_1] and B5M14_RS17110 [WP_080240082_1])

6. Methionine synthase, EC 2.1.1.13
   5-Methyltetrahydrofolate + L-Homocysteine => H+ + L-Methionine + 5,6,7,8-Tetrahydrofolate  (cytosol)
   Genes: metH [WP_080238582_1]

7. Methionine adenosyltransferase, EC 2.5.1.6
   ATP + H2O + L-Methionine => S-Adenosyl-L-methionine + Phosphate + Diphosphate  (cytosol)
   Genes: metK [WP_080239343_1]

8. Methionine oxidation (spontaneous)
   Hydrogen peroxide + L-Methionine => H2O + L-Methionine Sulfoxide  (cytosol)
   Genes: none (spontaneous)

9. L-methionine-S-oxide reductase, EC 1.8.4.14
   L-Methionine Sulfoxide + Reduced thioredoxin => H2O + L-Methionine + Oxidized thioredoxin  (cytosol)
   Genes: msrA [WP_080241499_1] or (msrA [WP_080238931_1] and trxA [WP_080240716_1]) or (msrA [WP_080238931_1] and trxA [WP_080241410_1])

10. Methionine oxidation 2 (spontaneous)
   Hydrogen peroxide + L-Methionine => H2O + L-methionine-R-sulfoxide  (cytosol)
   Genes: none (spontaneous)

11. L-methionine-R-sulfoxide reductase, EC 1.8.4.14
   L-methionine-R-sulfoxide + Reduced thioredoxin => H2O + L-Methionine + Oxidized thioredoxin  (cytosol)
   Genes: msrA [WP_080241499_1] or msrB [WP_080241517_1] or (trxA [WP_080240716_1] and msrB [WP_080241517_1]) or (trxA [WP_080241410_1] and msrB [WP_080241517_1])

12. METS, EC 2.1.1.13
   5-Methyltetrahydrofolate + L-Homocysteine => L-Methionine + 5,6,7,8-Tetrahydrofolate  (cytosol)
   Genes: metH [WP_080238582_1]

13. S-adenosylhomocysteine nucleosidase, EC 3.2.2.9
   S-Adenosyl-L-homocysteine + H2O => Adenine + S-Ribosyl-L-homocysteine  (cytosol)
   Genes: B5M14_RS10445 [WP_080238889_1]

14. Homoserine O trans acetylase, EC 2.3.1.31
   Acetyl-CoA + L-Homoserine <=> Coenzyme A + O Acetyl L homoserine  (cytosol)
   Genes: B5M14_RS10415 [WP_080238884_1] or WP_080238885.1 or B5M14_RS14340 [WP_080239580_1]

15. O acetylhomoserine  thiol  lyase, EC 2.5.1.49
   Hydrogen sulfide + O Acetyl L homoserine => Acetate + H+ + L-Homocysteine  (cytosol)
   Genes: B5M14_RS03930 [WP_080237480_1] or B5M14_RS10415 [WP_080238884_1]

16. Homoserine O-succinyltransferase, EC 2.3.1.46
   L-Homoserine + Succinyl-CoA => Coenzyme A + O-Succinyl-L-homoserine  (cytosol)

17. O-succinylhomoserine lyase (H2S), EC 2.5.1.48
   Hydrogen sulfide + O-Succinyl-L-homoserine => H+ + L-Homocysteine + Succinate  (cytosol)
   Genes: B5M14_RS03930 [WP_080237480_1] or B5M14_RS10415 [WP_080238884_1]

18. O succinylhomoserine lyase  elimination   reversible, EC 4.2.99.9
   H2O + O-Succinyl-L-homoserine => 2-Oxobutanoate + H+ + Ammonium + Succinate  (cytosol)
   Genes: B5M14_RS03930 [WP_080237480_1] or (B5M14_RS03930 [WP_080237480_1] and B5M14_RS17110 [WP_080240082_1])

Genes: ahcY, B5M14_RS10445, B5M14_RS03930, B5M14_RS10415, B5M14_RS02655, WP_080238885.1, B5M14_RS14340, metK, metH, msrA, trxA, msrB, B5M14_RS17110

Subsystem: Methionine Metabolism